Activation of NF-kappaB in B cells

Organism: Danio rerio
Source: Reactome R-DRE-1169091

Inferred computationally, by protein orthology, from the curated human pathway; names of forms and residue numbers follow that pathway's proteins.

Part of: Downstream signaling events of B Cell Receptor (BCR)

PMID: 10593898, 16356855, 7575604, 7628694, 16301747, 9721103, 9914500, 7479976, 8387275, 7862124, 7479848, 17428801, 7809113, 7831327, 19066035, 11460167, 7957109, 1756723, 3129195, 18462924

Steps, following the curated links (steps without a link are placed after those that make their inputs):

Step 1: Activated IKK phosphorylates I-kappaB
Equation: NF-kappa-B p50,p65,c-Rel:IKB + 2 ATP => NF-kappa-B p50,p65,c-Rel:p-IKB + 2 ADP
Compartment: cytosol
Catalyst: CHUK:p-S177,S181-IKBKB:IKBKG, protein serine/threonine kinase activity (EC 2.7.11.-)
Where:
  NF-kappa-B p50,p65,c-Rel:IKB = any of NF-KappaB p50:p50:IKBA, NF-kappaB p50:c-Rel:IkB
  NF-KappaB p50:p50:IKBA = complex of NF-kappaB p50:p50, nfkbiab
  NF-kappaB p50:p50 = complex of 2 NFKB1(1-433)
  NF-kappaB p50:c-Rel:IkB = complex of IKB alpha,beta,epsilon, NF-kappaB p50:c-Rel
  IKB alpha,beta,epsilon = any of nfkbiab, NFKBIB, NFKBIE
  NF-kappaB p50:c-Rel = complex of NFKB1(1-433), REL
  NF-kappa-B p50,p65,c-Rel:p-IKB = any of NF-KappaB p50:p50:p-IKBA, NF-kappaB p50:c-Rel:p-IKB
  NF-KappaB p50:p50:p-IKBA = complex of phospho-nfkbiab {O-phospho-L-serine at 32, O-phospho-L-serine at 36}, NF-kappaB p50:p50
  NF-kappaB p50:c-Rel:p-IKB = complex of NF-kappaB p50:c-Rel, p-IKB alpha,beta,epsilon
  p-IKB alpha,beta,epsilon = any of phospho-nfkbib {O-phospho-L-serine at 19, O-phospho-L-serine at 23}, phospho-nfkbie {O-phospho-L-serine at 157, O-phospho-L-serine at 161}, phospho-nfkbiab {O-phospho-L-serine at 32, O-phospho-L-serine at 36}
  CHUK:p-S177,S181-IKBKB:IKBKG = complex of phospho-ikbkb, IKBKG, CHUK
  phospho-ikbkb: with O-phospho-L-serine at 177, O-phospho-L-serine at 181
PMID: 10593898, 9315679, 9914500, 9721103, 9135156
Followed by: step 2

Step 2: SCF with beta-TrCP1 or beta-TrCP2 binds NF-kappaB:phospho-IkB
Equation: NF-kappa-B p50,p65,c-Rel:p-IKB + CUL1:FBXW11:SKP1 => NF-kappaB:p-IkB:SCF-betaTrCP
Compartment: cytosol
Where:
  CUL1:FBXW11:SKP1 = complex of cul1a, pafah1b1a(1-542), SKP1
  NF-kappaB:p-IkB:SCF-betaTrCP = complex of NF-kappa-B p50,p65,c-Rel:p-IKB, CUL1:FBXW11:SKP1
PMID: 10066435, 10321728, 9990852, 10514424, 9859996, 10230406
Followed by: step 3

Step 3: SCF-beta-TrCP ubiquitinylates IkB
Equation: NF-kappaB:p-IkB:SCF-betaTrCP + ubiquitin => CUL1:FBXW11:SKP1 + NF-kappaB p50,p65,c-Rel:ub-p-IKB
Compartment: cytosol
Where:
  ubiquitin = any of RPS27A(1-76), ubc(1-76), UBB(1-76) (uba52), UBB(77-152) (uba52), UBB(153-228) (uba52), ubb(1-76)
  NF-kappaB p50,p65,c-Rel:ub-p-IKB = any of NF-KappaB p50:p50:ub-p-IKBA, NF-kappaB p50:c-Rel:ub-p-IKB
  NF-KappaB p50:p50:ub-p-IKBA = complex of phospho-nfkbiab {O-phospho-L-serine at 32, O-phospho-L-serine at 36, ubiquitinylated lysine at 21, ubiquitinylated lysine at 22}, NF-kappaB p50:p50
  NF-kappaB p50:c-Rel:ub-p-IKB = complex of ub-p-IKB alpha,beta,epsilon, NF-kappaB p50:c-Rel
  ub-p-IKB alpha,beta,epsilon = any of phospho-nfkbiab {O-phospho-L-serine at 32, O-phospho-L-serine at 36, ubiquitinylated lysine at 21, ubiquitinylated lysine at 22}, phospho-nfkbib {O-phospho-L-serine at 19, O-phospho-L-serine at 23, ubiquitinylated lysine}, phospho-nfkbie {O-phospho-L-serine at 157, O-phospho-L-serine at 161, ubiquitinylated lysine}
PMID: 10066435, 10321728, 9990852, 10514424, 9859996, 10230406
Followed by: step 4

Step 4: Ubiquitinated IkB is degraded
Equation: NF-kappaB p50,p65,c-Rel:ub-p-IKB => 3 ubiquitin + NF-kappaB p50,p65,c-Rel dimer
Compartment: cytosol
Catalyst: 26S proteasome, endopeptidase activity
Where:
  NF-kappaB p50,p65,c-Rel dimer = any of NF-kappaB p50:c-Rel, NF-kappaB p50:p50
  26S proteasome = complex of 20S core particle, 19S regulatory particle
  20S core particle = complex of 2 20S CP inner ring, 2 20S CP outer ring
  20S CP inner ring = complex of PSMB2, PSMB1, PSMB3, psmb13a(44-277), PSMB5, PSMB6, PSMB4
  20S CP outer ring = complex of PSMA1, PSMA3, Homologues of PSMA2, psma6a, PSMA5, PSMA4, Ghost homologue of PSMA7
  Homologues of PSMA2 = any of psma2b, psma2a
  19S regulatory particle = complex of 19S RP lid, 19S RP base
  19S RP lid = complex of 19S RP lid particle 2, PSMD8
  19S RP lid particle 2 = complex of 19S RP lid particle 3, 19S RP Lid Module 1
  19S RP lid particle 3 = complex of PSMD3, PSMD6, Ghost homologue of SEM1
  19S RP Lid Module 1 = complex of PSMD7:PSMD12:PSMD13:PSMD14, psmd11b
  PSMD7:PSMD12:PSMD13:PSMD14 = complex of PSMD12, PSMD14, PSMD13, PSMD7
  19S RP base = complex of PSMC3:PSMC6, ADRM1, PSMC4:PSMC5, PSMD1, PSMC2:PSMC1:PSMD2
  PSMC3:PSMC6 = complex of PSMC3, PSMC6
  PSMC4:PSMC5 = complex of PSMC5, PSMC4
  PSMC2:PSMC1:PSMD2 = complex of Ghost homologue of PSMD2, PSMC2:PSMC1
  PSMC2:PSMC1 = complex of psmc1a, PSMC2
PMID: 7809113, 7831327, 7575604, 7628694, 7957109, 7479976, 7862124, 7479848
Followed by: step 5

Step 5: NF-kappaB translocates from the cytosol to the nucleus
Equation: NF-kappaB p50,p65,c-Rel dimer [cytosol] => NF-kappaB p50,p65,c-Rel dimer [nucleoplasm]
PMID: 19066035, 1756723, 3129195, 18462924

Step 6: Protein Kinase C beta (PKC-beta, PRKCB) is activated
Equation: 3 Ca2+ [cytosol] + DAG [plasma membrane] + PRKCB (prkcbb) [cytosol] + PS [plasma membrane] => Activated PKC beta [plasma membrane]
Where:
  DAG = 1,2-diacyl-sn-glycerol
  PS = 3-sn-phosphatidyl-L-serine
  Activated PKC beta = complex of DAG, 3 Ca2+, PRKCB (prkcbb), PS
PMID: 8670417, 12118249, 12070292, 8387275

Members (46): A0A0N4SUD2, A0A0R4IN79, A8E7N8, adrm1, chuk, cul1a, ikbkb, ikbkg, nfkbiab, nfkbib, nfkbie, pafah1b1a, prkcbb, psma1, psma2a, psma2b, psma3, psma4, psma5, psma6a, psmb1, psmb13a, psmb2, psmb3, psmb5, psmb6, psmc1a, psmc2, psmc3, psmc4, psmc5, psmc6, psmd1, psmd11b, psmd12, psmd13, psmd14, psmd3, psmd6, psmd7, psmd8, rel, rps27a, skp1, uba52, ubc